Pathway: Quorum sensing - Campylobacter volucris
KEGG pathway cvo02024
Organism: Campylobacter volucris (Prokaryotes > Bacteria > Campylobacterota > Campylobacter)
Projected from a reference pathway through KEGG orthologs, so not all of it need apply to this organism.
Class: Cellular Processes > Cellular community - prokaryotes

Quorum sensing (QS) is a regulatory system that allows bacteria to share information about cell density and adjust gene expression accordingly. All QS bacteria produce and release chemical signal molecules called autoinducers (AIs) that increase in concentration as a function of cell density. The most commonly studied AIs belong to one of the following three categories: acylated homoserine lactones, also referred to as AI-1, used by Gram-negative bacteria; peptide signals, used by Gram-positive bacteria; and AI-2, used by both Gram-negative and Gram-positive bacteria. QS can be divided into at least 4 steps: production of AIs by the bacterial cell; release of AIs, either actively or passively, into the surrounding environment; recognition of AIs by specific receptors; and leading to changes in gene regulation once they exceed a threshold concentration. The processes controlled by QS include virulence, competence, conjugation, antibiotic production, motility, sporulation, and biofilm formation.

## Genes
aroG (CVOL_0963): 2-dehydro-3-deoxyphosphoheptonate aldolase (DAHP synthetase, class II) [K01626; EC 2.5.1.54]
livJ (CVOL_1082): high-affinity branched-chain amino acid transporter, periplasmic Leu/Ile/Val-binding protein [K01999]
livK (CVOL_1083): high-affinity branched-chain amino acid transporter, periplasmic Leu/Ile/Val-binding protein [K01999]
livH (CVOL_1084): high-affinity branched-chain amino acid transporter, permease protein [K01997]
livM (CVOL_1085): high-affinity branched-chain amino acid transporter, permease protein [K01998]
livG (CVOL_1086): high-affinity branched-chain amino acid transporter, ATP-binding protein [K01995]
livF (CVOL_1087): high-affinity branched-chain amino acid transporter, ATP-binding protein [K01996]
CVOL_0040: transcriptional regulator, Fur family [K09823]
ribA (CVOL_1102): GTP cyclohydrolase II [K01497; EC 3.5.4.25]
ribD (CVOL_0221): diaminohydroxyphosphoribosylaminopyrimidine deaminase / 5-amino-6-(5-phosphoribosylamino)uracil reductase [K11752; EC 3.5.4.26, 1.1.1.193]
cmeC (CVOL_1543): multidrug efflux system CmeABC, outer membrane lipoprotein CmeC [K18139]
CVOL_0125: two-component system response regulator [K14983]
oxaA (CVOL_0485): membrane protein insertase, YidC/Oxa1 family [K03217]
secE (CVOL_0433): preprotein translocase SecYEG, SecE subunit [K03073]
secG (CVOL_1492): preprotein translocase SecYEG, SecG subunit [K03075]
secY (CVOL_0078): preprotein translocase SecYEG, SecY subunit [K03076]
yajC (CVOL_1023): preprotein translocase subunit YajC [K03210]
secA (CVOL_0460): preprotein translocase, SecA subunit [K03070; EC 7.4.2.8]
ftsY (CVOL_1189): cell division protein FtsY [K03110]
ffh (CVOL_0970): signal recognition particle protein [K03106; EC 3.6.5.4]
